L-tryptophan biosynthesis in Laminaria digitata
Subsystem of phaeogem Laminaria digitata MALE, a genome-scale metabolic model of Laminaria digitata. It holds 5 reactions and 43 genes.

1. Chorismate pyruvate-lyase (amino-accepting) (ANTHRANSYN-RXN)
   chorismate + L-glutamine → H+ + anthranilate + L-glutamate + pyruvate  (cytosol)
   Genes: (L_digitata_M_contig142988_1_1 and L_digitata_M_contig115147_1_1 and L_digitata_M_contig120863_1_1 and L_digitata_M_contig114378_2_1 and L_digitata_M_contig113485_1_1 and L_digitata_M_contig123946_2_1 and L_digitata_M_contig939_11_1) or (L_digitata_M_contig939_11_1) or (L_digitata_M_contig138873_1_1) or (L_digitata_M_contig114254_2_1 and L_digitata_M_contig87971_1_1) or (L_digitata_M_contig29350_1_2 and L_digitata_M_contig150305_1_1 and L_digitata_M_contig97300_1_1 and L_digitata_M_contig134355_1_1 and L_digitata_M_contig33883_1_1 and L_digitata_M_contig47642_1_1) or (L_digitata_M_contig145986_1_1) or (L_digitata_M_contig136689_1_1) or (L_digitata_M_contig145755_1_1) or (L_digitata_M_contig76181_1_1)

2. N-(5-Phospho-D-ribosyl)anthranilate:pyrophosphate (PRTRANS-RXN)
   diphosphate + N-(5-phosphoribosyl)-anthranilate ⇌ anthranilate + 5-phospho-α-D-ribose 1-diphosphate  (cytosol)
   Genes: (L_digitata_M_contig136689_1_1) or (L_digitata_M_contig135060_1_1) or (L_digitata_M_contig145755_1_1)

3. N-(5-Phospho-beta-D-ribosyl)anthranilate ketol-isomerase (PRAISOM-RXN)
   N-(5-phosphoribosyl)-anthranilate → 1-(2-carboxyphenylamino)-1-deoxy-D-ribulose 5-phosphate  (cytosol)
   Genes: (L_digitata_M_contig142988_1_1 and L_digitata_M_contig115147_1_1 and L_digitata_M_contig120863_1_1 and L_digitata_M_contig114378_2_1 and L_digitata_M_contig113485_1_1 and L_digitata_M_contig123946_2_1 and L_digitata_M_contig939_11_1) or (L_digitata_M_contig122057_1_1 and L_digitata_M_contig72116_2_1) or (L_digitata_M_contig939_11_1)

4. 1-(2-Carboxyphenylamino)-1-deoxy-D-ribulose-5-phosphate (IGPSYN-RXN)
   H+ + 1-(2-carboxyphenylamino)-1-deoxy-D-ribulose 5-phosphate → (1S,2R)-1-C-(indol-3-yl)glycerol 3-phosphate + CO2 + H2O  (cytosol)
   Genes: (L_digitata_M_contig16736_1_1) or (L_digitata_M_contig8259_1_1) or (L_digitata_M_contig59930_1_1 and L_digitata_M_contig17150_1_1 and L_digitata_M_contig26578_1_1) or (L_digitata_M_contig26578_1_1) or (L_digitata_M_contig142988_1_1 and L_digitata_M_contig115147_1_1 and L_digitata_M_contig120863_1_1 and L_digitata_M_contig114378_2_1 and L_digitata_M_contig113485_1_1 and L_digitata_M_contig123946_2_1 and L_digitata_M_contig939_11_1) or (L_digitata_M_contig939_11_1)

5. (1S,2R)-1-C-(indol-3-yl)glycerol 3-phosphate (RXN0-2381)
   (1S,2R)-1-C-(indol-3-yl)glycerol 3-phosphate ⇌ indole + D-glyceraldehyde 3-phosphate  (cytosol)
   Genes: (L_digitata_M_contig142988_1_1 and L_digitata_M_contig115147_1_1 and L_digitata_M_contig120863_1_1 and L_digitata_M_contig114378_2_1 and L_digitata_M_contig113485_1_1 and L_digitata_M_contig123946_2_1 and L_digitata_M_contig939_11_1) or (L_digitata_M_contig121319_1_1) or (L_digitata_M_contig939_11_1) or (L_digitata_M_contig51961_1_1) or (L_digitata_M_contig83098_1_1 and L_digitata_M_contig52494_1_1 and L_digitata_M_contig96238_1_1) or (L_digitata_M_contig52494_1_1 and L_digitata_M_contig37725_1_2 and L_digitata_M_contig114378_1_1 and L_digitata_M_contig83098_1_1 and L_digitata_M_contig123946_1_1 and L_digitata_M_contig147859_1_1 and L_digitata_M_contig96238_1_1 and L_digitata_M_contig39376_1_1 and L_digitata_M_contig51961_1_1 and L_digitata_M_contig121319_1_1) or (L_digitata_M_contig110586_1_1 and L_digitata_M_contig126045_1_1 and L_digitata_M_contig144324_1_1 and L_digitata_M_contig111564_1_1 and L_digitata_M_contig111083_1_1) or (L_digitata_M_contig37725_1_2 and L_digitata_M_contig114378_1_1 and L_digitata_M_contig123946_1_1 and L_digitata_M_contig147859_1_1 and L_digitata_M_contig39376_1_1 and L_digitata_M_contig51961_1_1) or (L_digitata_M_contig110586_1_1 and L_digitata_M_contig52494_1_1 and L_digitata_M_contig144324_1_1 and L_digitata_M_contig126045_1_1 and L_digitata_M_contig37725_1_2 and L_digitata_M_contig114378_1_1 and L_digitata_M_contig83098_1_1 and L_digitata_M_contig123946_1_1 and L_digitata_M_contig111564_1_1 and L_digitata_M_contig147859_1_1 and L_digitata_M_contig96238_1_1 and L_digitata_M_contig39376_1_1 and L_digitata_M_contig51961_1_1 and L_digitata_M_contig111083_1_1 and L_digitata_M_contig121319_1_1) or (L_digitata_M_contig39376_1_1 and L_digitata_M_contig37725_1_2)

Genes: L_digitata_M_contig142988_1_1, L_digitata_M_contig115147_1_1, L_digitata_M_contig120863_1_1, L_digitata_M_contig114378_2_1, L_digitata_M_contig113485_1_1, L_digitata_M_contig123946_2_1, L_digitata_M_contig939_11_1, L_digitata_M_contig138873_1_1, L_digitata_M_contig114254_2_1, L_digitata_M_contig87971_1_1, L_digitata_M_contig29350_1_2, L_digitata_M_contig150305_1_1, L_digitata_M_contig97300_1_1, L_digitata_M_contig134355_1_1, L_digitata_M_contig33883_1_1, L_digitata_M_contig47642_1_1, L_digitata_M_contig145986_1_1, L_digitata_M_contig136689_1_1, L_digitata_M_contig145755_1_1, L_digitata_M_contig76181_1_1, L_digitata_M_contig16736_1_1, L_digitata_M_contig8259_1_1, L_digitata_M_contig59930_1_1, L_digitata_M_contig17150_1_1, L_digitata_M_contig26578_1_1, L_digitata_M_contig122057_1_1, L_digitata_M_contig72116_2_1, L_digitata_M_contig135060_1_1, L_digitata_M_contig121319_1_1, L_digitata_M_contig51961_1_1, L_digitata_M_contig83098_1_1, L_digitata_M_contig52494_1_1, L_digitata_M_contig96238_1_1, L_digitata_M_contig37725_1_2, L_digitata_M_contig114378_1_1, L_digitata_M_contig123946_1_1, L_digitata_M_contig147859_1_1, L_digitata_M_contig39376_1_1, L_digitata_M_contig110586_1_1, L_digitata_M_contig126045_1_1, L_digitata_M_contig144324_1_1, L_digitata_M_contig111564_1_1, L_digitata_M_contig111083_1_1